# Wnt signaling pathway - Culex quinquefasciatus (southern house mosquito)
KEGG pathway cqu04310
Organism: Culex quinquefasciatus (southern house mosquito) (Eukaryotes > Animals > Insects > Diptera)
Projected from a reference pathway through KEGG orthologs, so not all of it need apply to this organism.
Class: Environmental Information Processing > Signal transduction

Wnt proteins are secreted morphogens that are required for basic developmental processes, such as cell-fate specification, progenitor-cell proliferation and the control of asymmetric cell division, in many different species and organs. There are at least three different Wnt pathways: the canonical pathway, the planar cell polarity (PCP) pathway and the Wnt/Ca2+ pathway. In the canonical Wnt pathway, the major effect of Wnt ligand binding to its receptor is the stabilization of cytoplasmic beta-catenin through inhibition of the bea-catenin degradation complex. Beta-catenin is then free to enter the nucleus and activate Wnt-regulated genes through its interaction with TCF (T-cell factor) family transcription factors and concomitant recruitment of coactivators. Planar cell polarity (PCP) signaling leads to the activation of the small GTPases RHOA (RAS homologue gene-family member A) and RAC1, which activate the stress kinase JNK (Jun N-terminal kinase) and ROCK (RHO-associated coiled-coil-containing protein kinase 1) and leads to remodelling of the cytoskeleton and changes in cell adhesion and motility. WNT-Ca2+ signalling is mediated through G proteins and phospholipases and leads to transient increases in cytoplasmic free calcium that subsequently activate the kinase PKC (protein kinase C) and CAMKII (calcium calmodulin mediated kinase II) and the phosphatase calcineurin.

Interactions and regulation (reference wiring, genes placed by orthology)
  CpipJ_CPIJ000099 [PORCN] activates CpipJ_CPIJ015288 [WNT5] group (CpipJ_CPIJ015288 [WNT5], CpipJ_CPIJ015289 [WNT5], CpipJ_CPIJ005838 [WNT6], CpipJ_CPIJ001571 [WNT7], CpipJ_CPIJ017716 [WNT7], CpipJ_CPIJ011101 [WNT8], CpipJ_CPIJ005836 [WNT9], CpipJ_CPIJ005839 [WNT10], CpipJ_CPIJ005837 [WNT1]).
  CpipJ_CPIJ015288 [WNT5] group activates CpipJ_CPIJ019472 [FZD4] group (CpipJ_CPIJ019472 [FZD4], CpipJ_CPIJ018048 [FZD5_8], CpipJ_CPIJ007674 [FZD1_7], CpipJ_CPIJ007676 [FZD1_7], CpipJ_CPIJ007677 [FZD1_7], CpipJ_CPIJ007679 [FZD1_7], CpipJ_CPIJ007681 [FZD1_7], CpipJ_CPIJ007682 [FZD1_7], CpipJ_CPIJ018158 [FZDN]) and CpipJ_CPIJ000808 [LRP5_6].
  CpipJ_CPIJ000808 [LRP5_6] binds CpipJ_CPIJ019472 [FZD4] group.
  CpipJ_CPIJ019472 [FZD4] group acts indirectly on CpipJ_CPIJ016589 [DVL].
  CpipJ_CPIJ016589 [DVL] inhibits CpipJ_CPIJ006114 [GSK3B].
  CpipJ_CPIJ016589 [DVL] binds CpipJ_CPIJ011540 [CSNK2A]/CpipJ_CPIJ014996 [CSNK2B].
  CpipJ_CPIJ006114 [GSK3B] inhibits CpipJ_CPIJ006700 [CTNNB1] by phosphorylation.
  CpipJ_CPIJ006700 [CTNNB1] activates CpipJ_CPIJ005215 [TCF7L2]/CpipJ_CPIJ013554 [TCF7L2]/CpipJ_CPIJ013913 [TCF7L2].
  CpipJ_CPIJ005215 [TCF7L2]/CpipJ_CPIJ013554 [TCF7L2]/CpipJ_CPIJ013913 [TCF7L2] induces expression of CpipJ_CPIJ009795 [MYC], CpipJ_CPIJ000084 [JUN] and CpipJ_CPIJ008538 [CCND2]/CpipJ_CPIJ010553 [CCND2]/CpipJ_CPIJ014520 [CCND2].
  CpipJ_CPIJ006607 [NOTUM] inhibits CpipJ_CPIJ015288 [WNT5] group.
  CpipJ_CPIJ002636 [PKA]/CpipJ_CPIJ018257 [PKA] binds CpipJ_CPIJ009724 [PSEN1].
  CpipJ_CPIJ002636 [PKA]/CpipJ_CPIJ018257 [PKA] inhibits CpipJ_CPIJ006114 [GSK3B].
  CpipJ_CPIJ002636 [PKA]/CpipJ_CPIJ018257 [PKA] phosphorylates CpipJ_CPIJ006700 [CTNNB1].
  CpipJ_CPIJ009724 [PSEN1] activates CpipJ_CPIJ006700 [CTNNB1].
  CpipJ_CPIJ017578 [CSNK1A]/CpipJ_CPIJ017982 [CSNK1A] binds CpipJ_CPIJ001221 [AXIN1] and CpipJ_CPIJ006700 [CTNNB1].
  CpipJ_CPIJ001221 [AXIN1] binds CpipJ_CPIJ003503 [CSNK1E], CpipJ_CPIJ016589 [DVL], CpipJ_CPIJ006114 [GSK3B] and CpipJ_CPIJ006700 [CTNNB1].
  CpipJ_CPIJ000570 [LZTS2] inhibits CpipJ_CPIJ006700 [CTNNB1].
  CpipJ_CPIJ006370 [MAP3K7] phosphorylates CpipJ_CPIJ004910 [NLK].
  CpipJ_CPIJ004910 [NLK] inhibits CpipJ_CPIJ005215 [TCF7L2]/CpipJ_CPIJ013554 [TCF7L2]/CpipJ_CPIJ013913 [TCF7L2] by phosphorylation.
  CpipJ_CPIJ003289 [RUVBL1] binds CpipJ_CPIJ005215 [TCF7L2]/CpipJ_CPIJ013554 [TCF7L2]/CpipJ_CPIJ013913 [TCF7L2] and CpipJ_CPIJ006700 [CTNNB1].
  CpipJ_CPIJ002562 [SMAD4]/CpipJ_CPIJ002563 [SMAD4] activates CpipJ_CPIJ005215 [TCF7L2]/CpipJ_CPIJ013554 [TCF7L2]/CpipJ_CPIJ013913 [TCF7L2].
  CpipJ_CPIJ005540 [EP300] binds CpipJ_CPIJ005215 [TCF7L2]/CpipJ_CPIJ013554 [TCF7L2]/CpipJ_CPIJ013913 [TCF7L2].
  CpipJ_CPIJ003761 [WIF1] inhibits CpipJ_CPIJ015288 [WNT5] group.
  CpipJ_CPIJ001896 [NKD] activates CpipJ_CPIJ016589 [DVL].
  CpipJ_CPIJ001896 [NKD] inhibits CpipJ_CPIJ016589 [DVL].
  CpipJ_CPIJ016589 [DVL] acts indirectly on CpipJ_CPIJ001400 [RAC1]/CpipJ_CPIJ009514 [RAC1]/CpipJ_CPIJ013262 [RAC1].
  CpipJ_CPIJ016589 [DVL] binds CpipJ_CPIJ010533 [VANGL] and CpipJ_CPIJ012800 [PRICKLE].
  CpipJ_CPIJ012800 [PRICKLE] binds CpipJ_CPIJ010533 [VANGL].
  CpipJ_CPIJ001400 [RAC1]/CpipJ_CPIJ009514 [RAC1]/CpipJ_CPIJ013262 [RAC1] activates CpipJ_CPIJ001156 [JNK] group (CpipJ_CPIJ001156 [JNK], CpipJ_CPIJ001157 [JNK], CpipJ_CPIJ001158 [JNK], CpipJ_CPIJ017823 [JNK]).
  CpipJ_CPIJ009247 [SIAH1] binds CpipJ_CPIJ018591 [CACYBP] and CpipJ_CPIJ006700 [CTNNB1].
  CpipJ_CPIJ018591 [CACYBP] binds CpipJ_CPIJ001768 [SKP1] group (CpipJ_CPIJ001768 [SKP1], CpipJ_CPIJ008819 [SKP1], CpipJ_CPIJ009705 [SKP1], CpipJ_CPIJ013622 [SKP1], CpipJ_CPIJ020216 [SKP1]).
  CpipJ_CPIJ001768 [SKP1] group binds CpipJ_CPIJ010919 [TBL1].
  CpipJ_CPIJ010919 [TBL1] ubiquitinates CpipJ_CPIJ006700 [CTNNB1].
  CpipJ_CPIJ017102 [FBXW1_11]/CpipJ_CPIJ017907 [FBXW1_11] ubiquitinates CpipJ_CPIJ006700 [CTNNB1].
  CpipJ_CPIJ017102 [FBXW1_11]/CpipJ_CPIJ017907 [FBXW1_11] binds CpipJ_CPIJ001768 [SKP1] group.
  CpipJ_CPIJ001768 [SKP1] group binds CpipJ_CPIJ003090 [CUL1].
  CpipJ_CPIJ003090 [CUL1] binds CpipJ_CPIJ012886 [RBX1].
  CpipJ_CPIJ006365 [CTBP] inhibits CpipJ_CPIJ005215 [TCF7L2]/CpipJ_CPIJ013554 [TCF7L2]/CpipJ_CPIJ013913 [TCF7L2].
  CpipJ_CPIJ009226 [GRO]/CpipJ_CPIJ010204 [GRO] inhibits CpipJ_CPIJ005215 [TCF7L2]/CpipJ_CPIJ013554 [TCF7L2]/CpipJ_CPIJ013913 [TCF7L2].
  CpipJ_CPIJ005144 [CTNND2] inhibits CpipJ_CPIJ005215 [TCF7L2]/CpipJ_CPIJ013554 [TCF7L2]/CpipJ_CPIJ013913 [TCF7L2].
  CpipJ_CPIJ019001 [RHOA] acts indirectly on CpipJ_CPIJ001156 [JNK] group.
  CpipJ_CPIJ019001 [RHOA] dissociates from CpipJ_CPIJ002005 [DAAM]/CpipJ_CPIJ002006 [DAAM].
  CpipJ_CPIJ002005 [DAAM]/CpipJ_CPIJ002006 [DAAM] binds CpipJ_CPIJ016589 [DVL].
  CpipJ_CPIJ019472 [FZD4] group binds CpipJ_CPIJ007485 [GPC4], CpipJ_CPIJ013924 [ROR1] and CpipJ_CPIJ003860 [RYK]/CpipJ_CPIJ018309 [RYK].
  CpipJ_CPIJ015288 [WNT5]/CpipJ_CPIJ015289 [WNT5] activates CpipJ_CPIJ019472 [FZD4] group.
  CpipJ_CPIJ019472 [FZD4] group acts indirectly on CpipJ_CPIJ000778 [PLCB]/CpipJ_CPIJ008403 [PLCB].
  CpipJ_CPIJ000778 [PLCB]/CpipJ_CPIJ008403 [PLCB] is linked to CpipJ_CPIJ017648 [CAMK2] and CpipJ_CPIJ018692 [PPP3C]/CpipJ_CPIJ014603 [PPP3R] via Calcium cation.

Genes
  CpipJ_CPIJ000099: conserved hypothetical protein [K00181; EC 2.3.1.250]
  CpipJ_CPIJ005837: wingless protein [K03209]
  CpipJ_CPIJ015288: wingless [K00444]
  CpipJ_CPIJ015289: wingless [K00444]
  CpipJ_CPIJ005838: wingless protein [K00445]
  CpipJ_CPIJ001571: wingless [K00572]
  CpipJ_CPIJ017716: WNT3 [K00572]
  CpipJ_CPIJ011101: Wnt-8c [K00714]
  CpipJ_CPIJ005836: WNT4 [K01064]
  CpipJ_CPIJ005839: Wnt10a protein [K01357]
  CpipJ_CPIJ006607: notum [K19882; EC 3.1.1.98]
  CpipJ_CPIJ003761: wnt inhibitory factor 1 [K01691]
  CpipJ_CPIJ000157: dally [K02306]
  CpipJ_CPIJ011619: leucine-rich transmembrane protein [K08399]
  CpipJ_CPIJ007674: conserved hypothetical protein [K02432]
  CpipJ_CPIJ007676: frizzled [K02432]
  CpipJ_CPIJ007677: frizzled [K02432]
  CpipJ_CPIJ007679: conserved hypothetical protein [K02432]
  CpipJ_CPIJ007681: frizzled [K02432]
  CpipJ_CPIJ007682: frizzled [K02432]
  CpipJ_CPIJ019472: frizzled [K02354]
  CpipJ_CPIJ018048: frizzled-2 [K02375]
  CpipJ_CPIJ018158: frizzled-3 [K04690]
  CpipJ_CPIJ000808: low-density lipoprotein receptor [K03068]
  CpipJ_CPIJ003503: discs overgrown protein kinase [K08960; EC 2.7.11.1]
  CpipJ_CPIJ016589: segment polarity protein dishevelled [K02353]
  CpipJ_CPIJ011540: casein kinase II subunit alpha [K03097; EC 2.7.11.1]
  CpipJ_CPIJ014996: casein kinase II subunit beta [K03115]
  CpipJ_CPIJ001896: conserved hypothetical protein [K03213]
  CpipJ_CPIJ006114: mck1 [K03083; EC 2.7.11.26]
  CpipJ_CPIJ006700: armadillo [K02105]
  CpipJ_CPIJ001221: axis inhibition protein [K02157]
  CpipJ_CPIJ017578: casein kinase I alpha [K08957; EC 2.7.11.1]
  CpipJ_CPIJ017982: casein kinase I alpha [K08957; EC 2.7.11.1]
  CpipJ_CPIJ005215: t-cell specific transcription factor, tcf [K04491]
  CpipJ_CPIJ013554: t-cell specific transcription factor, tcf [K04491]
  CpipJ_CPIJ013913: pangolin [K04491]
  CpipJ_CPIJ000570: conserved hypothetical protein [K26471]
  CpipJ_CPIJ002404: chibby [K23402]
  CpipJ_CPIJ006365: conserved hypothetical protein [K04496; EC 1.1.1.428]
  CpipJ_CPIJ009226: groucho protein [K04497]
  CpipJ_CPIJ010204: groucho protein [K04497]
  CpipJ_CPIJ005144: plakophilin-4 [K23491]
  CpipJ_CPIJ005540: conserved hypothetical protein [K04498; EC 2.3.1.48]
  CpipJ_CPIJ003289: pontin [K04499; EC 5.6.2.4]
  CpipJ_CPIJ002562: smad4 [K04501]
  CpipJ_CPIJ002563: smad4 [K04501]
  CpipJ_CPIJ004833: smad [K23605]
  CpipJ_CPIJ006370: tak1 [K04427; EC 2.7.11.25]
  CpipJ_CPIJ004910: serine/threonine kinase NLK [K04468; EC 2.7.11.24]
  CpipJ_CPIJ009795: conserved hypothetical protein [K04377]
  CpipJ_CPIJ000084: jun [K04448]
  CpipJ_CPIJ008538: cyclin d [K10151]
  CpipJ_CPIJ010553: cyclin d [K10151]
  CpipJ_CPIJ014520: conserved hypothetical protein [K10151]
  CpipJ_CPIJ009724: presenilin sel-12 [K04505; EC 3.4.23.-]
  CpipJ_CPIJ002636: kinase [K04345; EC 2.7.11.11]
  CpipJ_CPIJ018257: cAMP-dependent protein kinase catalytic subunit [K04345; EC 2.7.11.11]
  CpipJ_CPIJ009247: E3 ubiquitin-protein ligase sina [K04506; EC 2.3.2.27]
  CpipJ_CPIJ018591: calcyclin-binding protein [K04507]
  CpipJ_CPIJ001768: S-phase kinase-associated protein 1A [K03094]
  CpipJ_CPIJ008819: S-phase kinase-associated protein 1A [K03094]
  CpipJ_CPIJ009705: S-phase kinase-associated protein 1A [K03094]
  CpipJ_CPIJ013622: conserved hypothetical protein [K03094]
  CpipJ_CPIJ020216: S-phase kinase-associated protein 1A [K03094]
  CpipJ_CPIJ010919: will die slowly [K04508]
  CpipJ_CPIJ017102: f-box and wd-40 domain protein [K03362]
  CpipJ_CPIJ017907: F-box/WD repeat protein 11 [K03362]
  CpipJ_CPIJ003090: cullin [K03347]
  CpipJ_CPIJ012886: RING-box protein 1A [K03868; EC 2.3.2.32]
  CpipJ_CPIJ017258: neural-cadherin [K04600]
  CpipJ_CPIJ010533: van Gogh [K04510]
  CpipJ_CPIJ012800: prickle [K04511]
  CpipJ_CPIJ006205: conserved hypothetical protein [K21435]
  CpipJ_CPIJ006206: conserved hypothetical protein [K21435]
  CpipJ_CPIJ019359: conserved hypothetical protein [K21435]
  CpipJ_CPIJ002005: disheveled associated activator of morphogenesis [K04512]
  CpipJ_CPIJ002006: disheveled-associated activator of morphogenesis 2 [K04512]
  CpipJ_CPIJ019001: GTPase_rho [K04513]
  CpipJ_CPIJ001400: rho GTPase [K04392]
  CpipJ_CPIJ009514: Cdc42 protein [K04392]
  CpipJ_CPIJ013262: cell division control protein 42 [K04392]
  CpipJ_CPIJ001156: mitogen-activated protein kinase 8 [K04440; EC 2.7.11.24]
  CpipJ_CPIJ001157: jnk [K04440; EC 2.7.11.24]
  CpipJ_CPIJ001158: jnk [K04440; EC 2.7.11.24]
  CpipJ_CPIJ017823: stress-activated protein kinase JNK [K04440; EC 2.7.11.24]
  CpipJ_CPIJ007485: glypican [K08110]
  CpipJ_CPIJ013924: tyrosine-protein kinase transmembrane receptor Ror [K05122; EC 2.7.10.1]
  CpipJ_CPIJ003860: tyrosine kinase [K05128; EC 2.7.10.1]
  CpipJ_CPIJ018309: tyrosine-protein kinase [K05128; EC 2.7.10.1]
  CpipJ_CPIJ000778: phospholipase c [K05858; EC 3.1.4.11]
  CpipJ_CPIJ008403: phospholipase c beta [K05858; EC 3.1.4.11]
  CpipJ_CPIJ017648: calcium/calmodulin-dependent protein kinase type II alpha chain [K04515; EC 2.7.11.17]
  CpipJ_CPIJ018692: serine/threonine-protein phosphatase 2B catalytic subunit 2 [K04348; EC 3.1.3.16]
  CpipJ_CPIJ014603: calcineurin b subunit [K06268]

Compounds on the reference map, across all species
Calcium cation

Related pathways
  Ubiquitin mediated proteolysis; TGF-beta signaling pathway
